Virion - Flavivirus and Alphavirus - Megalobrama amblycephala (Wuchang bream)
KEGG pathway mamb03264
Organism: Megalobrama amblycephala (Wuchang bream) (Eukaryotes > Animals > Fishes > Cypriniformes)
The steps and any description are KEGG's general ones. This genome's genes are matched to them by orthology.
Class: Genetic Information Processing > Information processing in viruses

[Genes]
* tyro3 (125268615): tyrosine-protein kinase receptor TYRO3 [K05116; EC 2.7.10.1]
* phb1 (125279094): prohibitin 1 [K17080]
* havcr1 (125252664): hepatitis A virus cellular receptor 1 [K20413]
* mxra8a (125256641): matrix remodeling-associated protein 8a [K24402]
* mxra8b (125260414): matrix remodeling-associated protein 8b isoform X1 [K24402]
